Organism: Chlamydomonas reinhardtii
Source: MapMan bin assignment (PLAZA 5.0)

Genes assigned to this bin (1):
- CHLRE_08g368500v5 (uncharacterized protein)

MapMan bin: Protein biosynthesis > ribosome biogenesis > large ribosomal subunit (LSU) > LSU processome > pre-60S ribosomal subunit nuclear assembly > assembly factor (NOP15)
Identifier: 17.1.2.2.1.7
Parent bin: Protein biosynthesis > ribosome biogenesis > large ribosomal subunit (LSU) > LSU processome > pre-60S ribosomal subunit nuclear assembly
